Prephenate biosynthesis in Cryptococcus gattii WM276

Class: Metabolic intermediate biosynthesis. Proteins placed by automatic annotation (unreviewed entries).

Sub-pathway: prephenate from chorismate
Step 1 of 1: chorismate mutase (EC 5.4.99.5). Genes: CGB_M0600C (E6RF36)
  chorismate = prephenate [RHEA:13897]
